One subsystem of EMBL GEMs Gordonia rhizosphera NBRC 16068, a genome-scale metabolic model of Gordonia rhizosphera NBRC 16068: 17 reactions and 17 genes.
The model file names no subsystems; reactions are grouped by the subsystem or pathway that their identifiers have in BiGG, VMH, KEGG or MetaCyc, so a group may be only a fragment of its pathway.

1. Homoserine O trans acetylase, EC 2.3.1.31
   Acetyl-CoA + L-Homoserine ⇌ CoA + O Acetyl L homoserine  (cytosol)
   Genes: WP_006330427.1

2. O acetylhomoserine  thiol  lyase, EC 2.5.1.49
   Hydrogen sulfide + O Acetyl L homoserine → Acetate + H+ + L-Homocysteine  (cytosol)

3. Adenosylhomocysteinase, EC 3.3.1.1
   S-Adenosyl-L-homocysteine + H2O ⇌ Adenosine + L-Homocysteine  (cytosol)
   Genes: WP_006338609.1

4. Cystathionine beta synthase, EC 4.2.1.22
   L-Homocysteine + L-Serine → L-Cystathionine + H2O  (cytosol)
   Genes: WP_006339480.1

5. Cystathionine b-lyase, EC 4.4.1.8
   L-Cystathionine + H2O → L-Homocysteine + Ammonium + Pyruvate  (cytosol)
   Genes: WP_006330428.1 or WP_085948685.1

6. Homocysteine S-methyltransferase, EC 2.1.1.10
   S-Adenosyl-L-methionine + L-Homocysteine → S-Adenosyl-L-homocysteine + H+ + L-Methionine  (cytosol)
   Genes: WP_040533526.1

7. S-adenosylhomocysteine nucleosidase, EC 3.2.2.9
   S-Adenosyl-L-homocysteine + H2O → Adenine + S-Ribosyl-L-homocysteine  (cytosol)
   Genes: WP_085948718.1

8. Cytosine 5 methyltransferase, EC 2.1.1.37
   S-Adenosyl-L-methionine + Cytosine ⇌ S-Adenosyl-L-homocysteine + H+ + 5-Methylcytosine  (cytosol)

9. Methionine adenosyltransferase, EC 2.5.1.6
   ATP + H2O + L-Methionine → S-Adenosyl-L-methionine + Phosphate + Diphosphate  (cytosol)
   Genes: WP_006332910.1

10. Methionine oxidation (spontaneous)
   Hydrogen peroxide + L-Methionine → H2O + L-Methionine Sulfoxide  (cytosol)
   Genes: none (spontaneous)

11. L-methionine-S-oxide reductase, EC 1.8.4.14
   L-Methionine Sulfoxide + Reduced thioredoxin → H2O + L-Methionine + Oxidized thioredoxin  (cytosol)
   Genes: WP_006333752.1 or WP_040531795.1 or (WP_006334037.1 and WP_006337297.1) or (WP_006334037.1 and WP_006337464.1)

12. Methionine oxidation 2 (spontaneous)
   Hydrogen peroxide + L-Methionine → H2O + L-methionine-R-sulfoxide  (cytosol)
   Genes: none (spontaneous)

13. L-methionine-R-sulfoxide reductase, EC 1.8.4.14
   L-methionine-R-sulfoxide + Reduced thioredoxin → H2O + L-Methionine + Oxidized thioredoxin  (cytosol)
   Genes: WP_006330504.1 or WP_040531795.1

14. Methionine synthase, EC 2.1.1.13
   5-Methyltetrahydrofolate + L-Homocysteine → H+ + L-Methionine + 5,6,7,8-Tetrahydrofolate  (cytosol)
   Genes: WP_006332986.1

15. Homoserine O-succinyltransferase, EC 2.3.1.46
   L-Homoserine + Succinyl-CoA → CoA + O-Succinyl-L-homoserine  (cytosol)

16. O-succinylhomoserine lyase (L-cysteine), EC 2.5.1.48
   L-Cysteine + O-Succinyl-L-homoserine → L-Cystathionine + H+ + Succinate  (cytosol)
   Genes: WP_006329075.1 and WP_006339479.1

17. O succinylhomoserine lyase  elimination   reversible, EC 4.2.99.9
   H2O + O-Succinyl-L-homoserine → 2-Oxobutanoate + H+ + Ammonium + Succinate  (cytosol)
   Genes: WP_006329075.1 and WP_006339479.1

Genes: WP_006338609.1, WP_085948718.1, WP_006330428.1, WP_085948685.1, WP_006339480.1, WP_040533526.1, WP_006330427.1, WP_006332910.1, WP_006332986.1, WP_006333752.1, WP_040531795.1, WP_006334037.1, WP_006337297.1, WP_006337464.1, WP_006330504.1, WP_006329075.1, WP_006339479.1

Subsystem: Methionine Metabolism